Alpha-ribazole biosynthesis in Anaerosolibacter carboniphilus

Class: Nucleoside biosynthesis. Proteins placed by automatic annotation (unreviewed entries).

Sub-pathway: alpha-ribazole from 5,6-dimethylbenzimidazole
Step 1 of 2: nicotinate-nucleotide--dimethylbenzimidazole phosphoribosyltransferase (EC 2.4.2.21). Genes: cobT (HNQ80_003687, A0A841KV86)
  5,6-dimethylbenzimidazole + nicotinate beta-D-ribonucleotide = alpha-ribazole 5'-phosphate + nicotinate + H(+) [RHEA:11196]
